Organism: Aquabacterium soli. Proteins placed by automatic annotation (unreviewed entries).

Sub-pathway: 2-hydroxy-3-oxobutyl phosphate from D-ribulose 5-phosphate
Step 1 of 1: 3,4-dihydroxy-2-butanone-4-phosphate synthase (EC 4.1.99.12). Genes: ribB (EIP75_21280, A0A426V5Y6)
  D-ribulose 5-phosphate = (2S)-2-hydroxy-3-oxobutyl phosphate + formate + H(+) [RHEA:18457]

Sub-pathway: 5-amino-6-(D-ribitylamino)uracil from GTP
Step 1 of 4: GTP cyclohydrolase II (EC 3.5.4.25). Genes: ribA (EIP75_15080, A0A3R8TAX9), ribA (EIP75_08780, A0A426VCB4)
  GTP + 4 H2O = 2,5-diamino-6-hydroxy-4-(5-phosphoribosylamino)-pyrimidine + formate + 2 phosphate + 3 H(+) [RHEA:23704]
Step 2 of 4: diaminohydroxyphosphoribosylaminopyrimidine deaminase (EC 3.5.4.26); 5-amino-6-(5-phosphoribosylamino)uracil reductase (EC 1.1.1.193). Genes: ribD (EIP75_21270, A0A3R8T261)
  2,5-diamino-6-hydroxy-4-(5-phosphoribosylamino)-pyrimidine + H2O + H(+) = 5-amino-6-(5-phospho-D-ribosylamino)uracil + NH4(+) [RHEA:21868]
  5-amino-6-(5-phospho-D-ribitylamino)uracil + NADP(+) = 5-amino-6-(5-phospho-D-ribosylamino)uracil + NADPH + H(+) [RHEA:17845]

Sub-pathway: riboflavin from 2-hydroxy-3-oxobutyl phosphate and 5-amino-6-(D-ribitylamino)uracil
Step 1 of 2: 6,7-dimethyl-8-ribityllumazine synthase (EC 2.5.1.78). Genes: ribH (EIP75_21285, A0A426V5X8), ribH (EIP75_17870, A0A426V8F6)
  (2S)-2-hydroxy-3-oxobutyl phosphate + 5-amino-6-(D-ribitylamino)uracil = 6,7-dimethyl-8-(1-D-ribityl)lumazine + phosphate + 2 H2O + H(+) [RHEA:26152]

Pathway: riboflavin biosynthesis (cofactor biosynthesis) in Aquabacterium soli.
